One subsystem of 2290935.3 (emmamglass/ProbioticsAndWomensHealth), a genome-scale metabolic model of Parabacteroides acidifaciens: 77 reactions and 102 genes.
The model file names no subsystems; reactions are grouped by the subsystem or pathway that their identifiers have in BiGG, VMH, KEGG or MetaCyc, so a group may be only a fragment of its pathway.
Gene identifiers with a prefix, such as scl:sce4013, appear to be sequence matches in KEGG and can belong to other species.

1. 3.6.4.9-RXN, EC 3.6.1.15, 3.6.1.3, 3.6.1.5
   H2O + ATP -> ADP + Phosphate + H+  (cytosol)
   Genes: scl:sce4013 or nga:Ngar_c22130 or parc:CI960_08260 or cbae:COR50_00485 or noc:Noc_1533

2. Adenylate Cyclase, Nucleus, EC 4.6.1.1
   ATP -> PPi + H+ + cAMP  (cytosol)
   Genes: lbo:LBWT_16550 or lfs:HFV01_24045 or rga:RGR602_CH00817 or mic:Mic7113_1153 or add:HUW48_09885 or rhl:LPU83_pLPU83d0820 or scn:Solca_2394 or oac:Oscil6304_5106 or mtt:Ftrac_1305 or same:SAMCFNEI73_pA0217 or aba:Acid345_2395 or sulr:B649_05835 or len:LEP3755_10520 or bof:FQV39_14725 or oxy:HCG48_24790 or oac:Oscil6304_3947 or arp:NIES39_E02730 or oxy:HCG48_15465 or luo:HHL09_22310 or camu:CA2015_3809 or bof:FQV39_14950 or marb:CJ263_19585 or pdi:BDI_3761 or lep:Lepto7376_4199 or ter:Tery_3412

3. Adenosine 3',5'-Phosphate 5'-Nucleotidohydrolase, Nucleus, EC 3.1.4.17, 3.1.4.53
   cAMP + H2O -> AMP + H+  (cytosol)
   Genes: nvn:NVIE_028520 or ccoh:SAMEA4530647_0482 or fsy:FsymDg_3445 or dor:Desor_1602 or taci:TDSAC_1029 or ttk:TST_0459 or hsw:Hsw_4160 or nib:GU926_14025 or pjd:Pjdr2_0542

4. Guanylate Cyclase, Nucleus, EC 4.6.1.1, 4.6.1.2
   GTP -> cGMP + PPi + H+  (cytosol)
   Genes: lbo:LBWT_16550 or lfs:HFV01_24045 or rga:RGR602_CH00817 or mic:Mic7113_1153 or add:HUW48_09885 or rhl:LPU83_pLPU83d0820 or scn:Solca_2394 or oac:Oscil6304_5106 or mtt:Ftrac_1305 or same:SAMCFNEI73_pA0217 or aba:Acid345_2395 or sulr:B649_05835 or len:LEP3755_10520 or bof:FQV39_14725 or oxy:HCG48_24790 or oac:Oscil6304_3947 or arp:NIES39_E02730 or oxy:HCG48_15465 or luo:HHL09_22310 or camu:CA2015_3809 or bof:FQV39_14950 or marb:CJ263_19585 or pdi:BDI_3761 or lep:Lepto7376_4199 or ter:Tery_3412

5. Sulfate Adenylyltransferase, EC 2.7.7.4
   APS + PPi -> Sulfate + ATP  (cytosol)
   Genes: bbt:BBta_6984 or pdi:BDI_0796 or pdi:BDI_0795 or alus:STSP2_00020 or aol:S58_11700 or nde:NIDE0411 or gak:X907_0578 or sno:Snov_3279 or bra:BRADO1063

6. Adenylylsulfate Kinase, EC 2.7.1.25
   ATP + APS <-> 3-phosphoadenylylsulfate + ADP + H+  (cytosol)
   Genes: bbt:BBta_6984 or alus:STSP2_00020 or aol:S58_11700 or bun:Bun01g_21950 or nde:NIDE0411 or gak:X907_0578 or sno:Snov_3279 or bra:BRADO1063

7. 2'-Deoxyguanosine 5'-diphosphate:oxidized-thioredoxin, EC 1.17.4.1
   GDP + trdrd <-> dGDP + H2O + trdox  (cytosol)
   Genes: pdi:BDI_0002

8. Dgmp Phosphotransferase, EC 2.7.4.12, 2.7.4.8
   ATP + H+ + dGMP <-> ADP + dGDP  (cytosol)
   Genes: pdi:BDI_0156

9. Dgdp Phosphotransferase, EC 2.7.4.6
   ATP + dGDP <-> ADP + dGTP  (cytosol)
   Genes: parc:CI960_12150

10. dGTP triphosphohydrolase, EC 3.1.5.1
   dGTP + H2O <-> Deoxyguanosine + H+ + Triphosphate  (cytosol)
   Genes: parc:CI960_22985

11. 2'-Deoxyguanosine 5'-triphosphate diphosphohydrolase, EC 3.6.1.-, 3.6.1.19
   H2O + dGTP -> PPi + 2 H+ + dGMP  (cytosol)
   Genes: pdi:BDI_3792 or parc:CI960_21225

12. 2'-Deoxyguanosine 5'-monophosphate phosphohydrolase, EC 3.1.3.5
   dGMP + H2O -> Phosphate + Deoxyguanosine  (cytosol)
   Genes: pdi:BDI_2635 or bxy:BXY_10430 or gpa:GPA_27650

13. 2'-Deoxyguanosine 5'-Triphosphate:Oxydized-Thioredoxin 2'-Oxidoreductase, EC 1.17.4.2
   GTP + trdrd <-> H2O + dGTP + trdox  (cytosol)
   Genes: aoe:Clos_0452

14. dATP:pyruvate O2-phosphotransferase, EC 2.7.1.40
   Phosphoenolpyruvate + H+ + dGDP <-> Pyruvate + dGTP  (cytosol)
   Genes: pdi:BDI_3302

15. GTP:pyruvate 2-O-phosphotransferase, EC 2.7.1.40
   GDP + Phosphoenolpyruvate + H+ <-> Pyruvate + GTP  (cytosol)
   Genes: pdi:BDI_3302

16. dATP:pyruvate 2-O-phosphotransferase, EC 2.7.1.40
   Phosphoenolpyruvate + H+ + dADP <-> Pyruvate + dATP  (cytosol)
   Genes: pdi:BDI_3302

17. 2'-Deoxyadenosine 5'-Triphosphate:Oxydized-Thioredoxin 2'-Oxidoreductase, EC 1.17.4.2
   ATP + trdrd <-> dATP + H2O + trdox  (cytosol)
   Genes: aoe:Clos_0452

18. Dadp Phosphotransferase, EC 2.7.4.6
   ATP + dADP <-> ADP + dATP  (cytosol)
   Genes: parc:CI960_12150

19. 2'-Deoxyadenosine 5'-diphosphate:oxidized-thioredoxin, EC 1.17.4.1
   ADP + trdrd <-> dADP + H2O + trdox  (cytosol)
   Genes: pdi:BDI_0002

20. Atp:Damp Phosphotransferase, EC 2.7.4.11, 2.7.4.3
   ATP + H+ + dAMP <-> ADP + dADP  (cytosol)
   Genes: pdi:BDI_1898

21. Bis(5'-Adenosyl)-Triphosphatase, EC 3.6.1.29
   ApppA + H2O -> ADP + AMP + H+  (cytosol)
   Genes: kba:A0U89_01885

22. APS:ATP adenylyltransferase, EC 2.7.7.53
   ATP + APS -> AppppA + Sulfate + H+  (cytosol)
   Genes: nac:AQV86_01485 or paeq:R50912_01205

23. ADP:ATP adenylyltransferase, EC 2.7.7.53
   ATP + ADP -> Phosphate + H+ + AppppA  (cytosol)
   Genes: nac:AQV86_01485 or paeq:R50912_01205

24. Glutamine Ribosylpyrophosphate 5-Phosphate Amidotransferase, EC 2.4.2.14
   H2O + L-Glutamine + PRPP -> 5-Phosphoribosylamine + PPi + L-Glutamate + H+  (cytosol)
   Genes: pdi:BDI_0310 or pdi:BDI_0578

25. Phosphoribosylglycinamide Synthetase, EC 6.3.4.13
   ATP + Glycine + 5-Phosphoribosylamine -> ADP + Phosphate + H+ + GAR  (cytosol)
   Genes: parc:CI960_21670

26. Phosphoribosylglycinamide Formyltransferase, EC 2.1.2.2
   10-Formyltetrahydrofolate + GAR <-> H+ + Tetrahydrofolate + N-Formyl-GAR  (cytosol)
   Genes: parc:CI960_20375 or pdi:BDI_3578

27. 10-Formyltetrahydrofolate:5'-phosphoribosyl-5-amino-4-, EC 2.1.2.3
   AICAR + 10-Formyltetrahydrofolate <-> FAICAR + Tetrahydrofolate  (cytosol)
   Genes: bvu:BVU_1693 or pdi:BDI_1885

28. IMP 1,2-hydrolase (decyclizing), EC 2.1.2.3, 3.5.4.10
   FAICAR -> H2O + IMP  (cytosol)
   Genes: bvu:BVU_1693 or pdi:BDI_1885

29. ADENYLOSUCCINATE-SYNTHASE-RXN, EC 6.3.4.4
   IMP + GTP + L-Aspartate -> GDP + Adenylosuccinate + Phosphate + 2 H+  (cytosol)
   Genes: parc:CI960_02370

30. 6-N-(1,2-dicarboxyethyl)AMP AMP-lyase, EC 4.3.2.2
   Adenylosuccinate <-> AMP + Fumarate  (cytosol)
   Genes: parc:CI960_01765

31. 6-N-(1,2-Dicarboxyethyl)Amp Amp-Lyase, EC 4.3.2.2
   SAICAR <-> Fumarate + AICAR  (cytosol)
   Genes: parc:CI960_01765

32. IMP dehydrogenase, EC 1.1.1.205
   H2O + NAD + IMP <-> XMP + NADH + H+  (cytosol)
   Genes: mka:MK1600 or pdi:BDI_2393 or pdi:BDI_0090 or tba:TERMP_02045 or ncl:C5F47_08225

33. Gmp Synthetase, EC 6.3.4.1, 6.3.5.2
   ATP + NH3 + XMP -> GMP + PPi + AMP + 3 H+  (cytosol)
   Genes: chv:CHELV3228_0390 or pdi:BDI_1828 or pdi:BDI_1829

34. 5'-AMP nucleotidase, EC 3.1.3.5
   H2O + GMP <-> Phosphate + Guanosine  (cytosol)
   Genes: pdi:BDI_2635 or bxy:BXY_10430 or gpa:GPA_27650

35. Guanosine ribohydrolase, EC 3.2.2.1
   H2O + Guanosine <-> Guanine + beta-D-Ribofuranose  (cytosol)
   Genes: tra:Trad_0599 or pdi:BDI_1655

36. Deoxyguanosine:orthophosphate ribosyltransferase, EC 2.4.2.1, 2.4.2.4
   Guanine + deoxyribose-1-phosphate -> Phosphate + Deoxyguanosine  (cytosol)
   Genes: parc:CI960_09140

37. Purine Nucleoside Phosphorylase, EC 2.4.2.1, 2.4.2.15
   Guanine + Ribose 1-phosphate -> Guanosine + Phosphate  (cytosol)
   Genes: parc:CI960_09140

38. Diphosphate 5-Phospho-Alpha-D-Ribosyltransferase, EC 2.4.2.22, 2.4.2.7, 2.4.2.8
   PRPP + Guanine -> PPi + H+ + GMP  (cytosol)
   Genes: parc:CI960_14595 or pdi:BDI_1502 or paeu:BN889_05176

39. Guanylate Kinase, EC 2.7.4.8
   ATP + H+ + GMP <-> ADP + GDP  (cytosol)
   Genes: pdi:BDI_0156

40. Guanine Deaminase, EC 3.5.4.3
   H2O + H+ + Guanine -> NH3 + XAN  (cytosol)
   Genes: pdi:BDI_1128

41. Xanthosine:Orthophosphate Ribosyltransferase, EC 2.4.2.-, 2.4.2.1
   XAN + Ribose 1-phosphate -> Xanthosine + Phosphate  (cytosol)
   Genes: parc:CI960_09140

42. RXN0-363, EC 3.2.2.1, 3.2.2.8
   H2O + Xanthosine <-> D-Ribose + XAN  (cytosol)
   Genes: tra:Trad_0599 or pdi:BDI_1655

43. Xmp:Pyrophosphate Phosphoribosyltransferase, EC 2.4.2.22, 2.4.2.8
   PRPP + XAN -> PPi + H+ + XMP  (cytosol)
   Genes: parc:CI960_14595 or pdi:BDI_1502 or paeu:BN889_05176

44. GMP synthase, EC 6.3.5.2
   H2O + ATP + L-Glutamine + XMP -> PPi + AMP + L-Glutamate + 3 H+ + GMP  (cytosol)
   Genes: chv:CHELV3228_0390 or pdi:BDI_1828 or pdi:BDI_1829

45. Xanthosine 5'-Phosphate Phosphohydrolase, EC 3.1.3.5
   H2O + XMP -> Phosphate + Xanthosine  (cytosol)
   Genes: pdi:BDI_2635 or bxy:BXY_10430 or gpa:GPA_27650

46. Inosinase, EC 3.2.2.1, 3.2.2.2
   H2O + Inosine <-> HYXN + beta-D-Ribofuranose  (cytosol)
   Genes: tra:Trad_0599 or pdi:BDI_1655

47. Inosine:Phosphate Alpha-D-Ribosyltransferase, EC 2.4.2.1, 2.4.2.15
   HYXN + Ribose 1-phosphate -> Inosine + Phosphate  (cytosol)
   Genes: parc:CI960_09140

48. 5'-AMP nucleotidase, EC 3.1.3.5, 3.1.3.99
   H2O + IMP <-> Phosphate + Inosine  (cytosol)
   Genes: pdi:BDI_2635 or bxy:BXY_10430 or gpa:GPA_27650

49. Adenosine Deaminase, EC 3.5.4.4
   H2O + H+ + Adenosine <-> NH3 + Inosine  (cytosol)
   Genes: ali:AZOLI_0944

50. Deoxyinosine:orthophosphate ribosyltransferase, EC 2.4.2.1, 2.4.2.4
   HYXN + deoxyribose-1-phosphate -> Deoxyinosine + Phosphate  (cytosol)
   Genes: parc:CI960_09140

51. Deoxyadenosine Aminohydrolase, EC 3.5.4.4
   H2O + H+ + Deoxyadenosine <-> NH3 + Deoxyinosine  (cytosol)
   Genes: ali:AZOLI_0944

52. Hypoxanthine Phosphoribosyltransferase, EC 2.4.2.8
   PRPP + HYXN -> PPi + H+ + IMP  (cytosol)
   Genes: parc:CI960_14595 or paeu:BN889_05176

53. N-Ribosyladenine Ribohydrolase, EC 3.2.2.1, 3.2.2.7
   H2O + Adenosine <-> Adenine + beta-D-Ribofuranose  (cytosol)
   Genes: tra:Trad_0599 or pdi:BDI_1655

54. Purine Nucleoside Phosphorylase, EC 2.4.2.1
   Adenosine + Phosphate <-> Adenine + Ribose 1-phosphate  (cytosol)
   Genes: parc:CI960_09140

55. Deoxyadenosine:orthophosphate ribosyltransferase, EC 2.4.2.1
   Adenine + deoxyribose-1-phosphate -> Deoxyadenosine + Phosphate  (cytosol)
   Genes: parc:CI960_09140

56. ADENPRIBOSYLTRAN-RXN, EC 2.4.2.7, 2.4.2.8
   PRPP + Adenine -> PPi + AMP + H+  (cytosol)
   Genes: parc:CI960_14595 or paeu:BN889_05176

57. Amp Phosphoribohydrolase, EC 3.2.2.4
   H2O + AMP <-> alpha-D-Ribose 5-phosphate + Adenine  (cytosol)
   Genes: pdi:BDI_1116

58. Phosphoribosylformylglycinamidine Synthase, EC 6.3.5.3
   N-Formyl-GAR + H2O + ATP + L-Glutamine -> 5'-Phosphoribosylformylglycinamidine + ADP + Phosphate + L-Glutamate + H+  (cytosol)
   Genes: pdi:BDI_2525

59. Phosphoribosylformylglycinamidine Cyclo-Ligase, EC 6.3.3.1
   ATP + 5'-Phosphoribosylformylglycinamidine <-> AIR + ADP + Phosphate + H+  (cytosol)
   Genes: parc:CI960_16940

60. Ureidoglycine Aminohydrolase, EC 3.5.3.-, 3.5.3.26
   Ureidoglycine + H2O -> Ureidoglycolate + NH3  (cytosol)
   Genes: acry:AC20117_05800

61. 5'-Nucleotidase, EC 3.1.3.5
   H2O + AMP -> Phosphate + Adenosine  (cytosol)
   Genes: pdi:BDI_2635 or bxy:BXY_10430 or gpa:GPA_27650

62. 2'-Deoxyadenosine 5'-monophosphate phosphohydrolase, EC 3.1.3.5
   dAMP + H2O -> Phosphate + Deoxyadenosine  (cytosol)
   Genes: pdi:BDI_2635 or bxy:BXY_10430 or gpa:GPA_27650

63. 5-carboxyamino-1-(5-phospho-D-ribosyl)imidazole carboxymutase, EC 5.4.99.18
   5'-Phosphoribosyl-4-carboxy-5-aminoimidazole -> 5-phosphoribosyl-5-carboxyaminoimidazole + H+  (cytosol)
   Genes: pdi:BDI_3172

64. XTP pyrophosphohydrolase, EC 3.6.1.-, 3.6.1.19, 3.6.1.66
   XTP + H2O -> PPi + 2 H+ + XMP  (cytosol)
   Genes: pdi:BDI_3792 or parc:CI960_21225

65. GTP diphosphohydrolase (diphosphate-forming), EC 3.6.1.19, 3.6.1.8
   H2O + GTP -> PPi + 2 H+ + GMP  (cytosol)
   Genes: pdi:BDI_3792 or parc:CI960_21225

66. Gtp Diphosphokinase, EC 2.7.6.5
   ATP + GTP <-> AMP + 2 H+ + Guanosine 5'-triphosphate,3'-diphosphate  (cytosol)
   Genes: pdi:BDI_2052 or pdi:BDI_2550

67. Guanosine-5'-Triphosphate,3'-Diphosphate Pyrophosphatase, EC 3.6.1.11, 3.6.1.40
   Guanosine 5'-triphosphate,3'-diphosphate + H2O -> Guanosine 3',5'-bis(diphosphate) + Phosphate + H+  (cytosol)
   Genes: thet:F1847_00030 or top:TOPB45_0837 or tav:G4V39_10830 or tid:Thein_0147

68. Guanosine-3',5'-bis(diphosphate) 3'-pyrophosphohydrolase, EC 3.1.7.2
   H2O + Guanosine 3',5'-bis(diphosphate) -> PPi + GDP  (cytosol)
   Genes: pdi:BDI_2052 or pdi:BDI_2550

69. Phosphoribosylaminoimidazole-Succinocarboxamide Synthetase, EC 6.3.2.6
   ATP + L-Aspartate + 5'-Phosphoribosyl-4-carboxy-5-aminoimidazole -> ADP + Phosphate + 2 H+ + SAICAR  (cytosol)
   Genes: pdi:BDI_1987

70. ATP:IDP phosphotransferase, EC 2.7.4.6
   ATP + IDP <-> ADP + ITP  (cytosol)
   Genes: parc:CI960_12150

71. Inosine 5'-triphosphate pyrophosphohydrolase, EC 3.6.1.-, 3.6.1.19, 3.6.1.8
   H2O + ITP -> PPi + 2 H+ + IMP  (cytosol)
   Genes: pdi:BDI_3792 or parc:CI960_21225

72. ATP:ADP phosphatransferase
   ->
   Genes: parc:CI960_12150 Closed in the default model.

73. Gdp Phosphotransferase, EC 2.7.4.6
   ATP + GDP <-> ADP + GTP  (cytosol)
   Genes: parc:CI960_12150

74. Atp:Didp Phosphotransferase, EC 2.7.4.6
   dIDP + ATP <-> dITP + ADP  (cytosol)
   Genes: parc:CI960_12150

75. 2'-Deoxyinosine-5'-triphosphate pyrophosphohydrolase, EC 3.6.1.-, 3.6.1.19
   dITP + H2O -> dIMP + PPi + 2 H+  (cytosol)
   Genes: pdi:BDI_3792 or parc:CI960_21225

76. Adenylokinase, EC 2.7.4.3
   ATP + AMP + H+ <-> 2 ADP  (cytosol)
   Genes: pdi:BDI_1898

77. Adp-Ribose Pyrophosphatase, EC 3.6.1.-, 3.6.1.13, 3.6.1.21
   ADPribose + H2O -> AMP + 2 H+ + ribose-5-phosphate  (cytosol)
   Genes: bcac:CGC64_17095

Subsystem: Purine metabolism